A KEGG organism pathway
Organism: Pantoea piersonii (Prokaryotes > Bacteria > Enterobacteria > Pantoea)
Projected from a reference pathway through KEGG orthologs, so not all of it need apply to this organism.

Interactions and regulation (reference wiring, genes placed by orthology)
  Key: -> activation, -| inhibition, => induced expression, =| repressed expression, --- binding, -+- dissociation, ..> indirect effect, -/- lost interaction, ... state change.
  C18G peptide -> phoQ
  phoQ -> phoP
  phoP => pagP; arnB; arnC; arnA; arnD; arnT; arnE; arnF
  pmrB -> pmrA
  pmrA => arnB; arnC; arnA; arnD; arnT; arnE; arnF; eptA
  sapA --- sapB
  cpxA -> cpxR
  cpxR => amiB/amiA/amiC; N5580_09770 [ldtA_B_C_E]; degP; dsbA; ppiA; N5580_09415 [marA]/N5580_16600 [marA]
  N5580_09415 [marA]/N5580_16600 [marA] => N5580_03510 [acrA]/N5580_13545 [acrA]; N5580_03515 [acrB]/N5580_13550 [acrB]; tolC
  sapD --- sapB
  sapF --- sapC
  N5580_03510 [acrA]/N5580_13545 [acrA] --- N5580_03515 [acrB]/N5580_13550 [acrB]
  the complex of N5580_03510 [acrA]/N5580_13545 [acrA] + N5580_03515 [acrB]/N5580_13550 [acrB] --- tolC
  lpxA -> KDO2-lipid A

Genes
  phoQ (N5580_10645): two-component system sensor histidine kinase PhoQ [K07637; EC 2.7.13.3]
  phoP (N5580_10640): two-component system response regulator PhoP [K07660]
  eptB (N5580_17645): kdo(2)-lipid [K12975; EC 2.7.8.42]
  pagP (N5580_12805): lipid IV(A) palmitoyltransferase PagP [K12973; EC 2.3.1.251]
  arnB (N5580_08190): UDP-4-amino-4-deoxy-L-arabinose aminotransferase [K07806; EC 2.6.1.87]
  arnC (N5580_08195): undecaprenyl-phosphate 4-deoxy-4-formamido-L-arabinose transferase [K10012; EC 2.4.2.53]
  arnA (N5580_08200): bifunctional UDP-4-amino-4-deoxy-L-arabinose formyltransferase/UDP-glucuronic acid oxidase ArnA [K10011; EC 2.1.2.13, 1.1.1.305]
  arnD (N5580_08205): 4-deoxy-4-formamido-L-arabinose-phosphoundecaprenol deformylase [K13014; EC 3.5.1.-]
  arnT (N5580_08210): lipid IV(A) 4-amino-4-deoxy-L-arabinosyltransferase [K07264; EC 2.4.2.43]
  arnE (N5580_08215): 4-amino-4-deoxy-L-arabinose-phosphoundecaprenol flippase subunit ArnE [K12962]
  arnF (N5580_08220): 4-amino-4-deoxy-L-arabinose-phosphoundecaprenol flippase subunit ArnF [K12963]
  pmrB (N5580_16145): two-component system sensor histidine kinase PmrB [K07643; EC 2.7.13.3]
  pmrA (N5580_16140): two-component system response regulator PmrA [K07771]
  eptA (N5580_09675): phosphoethanolamine transferase EptA [K03760; EC 2.7.8.43]
  eptA (N5580_18860): phosphoethanolamine transferase EptA [K03760; EC 2.7.8.43]
  eptA (N5580_19590): phosphoethanolamine transferase EptA [K03760; EC 2.7.8.43]
  sapA (N5580_08275): peptide ABC transporter substrate-binding protein SapA [K19226]
  sapB (N5580_08270): putrescine ABC transporter permease SapB [K19227]
  sapC (N5580_08165): peptide ABC transporter permease SapC [K19228]
  sapD (N5580_08160): peptide ABC transporter ATP-binding protein SapD [K19229]
  sapF (N5580_08155): peptide ABC transporter ATP-binding protein SapF [K19230]
  cpxA (N5580_17805): envelope stress sensor histidine kinase CpxA [K07640; EC 2.7.13.3]
  cpxR (N5580_17800): envelope stress response regulator transcription factor CpxR [K07662]
  amiB (N5580_01925): N-acetylmuramoyl-L-alanine amidase AmiB [K01448; EC 3.5.1.28]
  amiA (N5580_04730): N-acetylmuramoyl-L-alanine amidase AmiA [K01448; EC 3.5.1.28]
  amiC (N5580_14355): N-acetylmuramoyl-L-alanine amidase AmiC [K01448; EC 3.5.1.28]
  N5580_09770: L,D-transpeptidase family protein [K19236]
  degP (N5580_14860): serine endoprotease DegP [K04771; EC 3.4.21.107]
  dsbA (N5580_18125): thiol:disulfide interchange protein DsbA [K03673; EC 1.8.4.15]
  ppiA (N5580_01290): peptidylprolyl isomerase [K03767; EC 5.2.1.8]
  N5580_09415: helix-turn-helix domain-containing protein [K13632]
  N5580_16600: helix-turn-helix domain-containing protein [K13632]
  N5580_03510: efflux RND transporter periplasmic adaptor subunit [K03585]
  N5580_13545: efflux RND transporter periplasmic adaptor subunit [K03585]
  N5580_03515: efflux RND transporter permease subunit [K18138]
  N5580_13550: efflux RND transporter permease subunit [K18138]
  tolC (N5580_02630): outer membrane channel protein TolC [K12340]
  lpxA (N5580_14770): acyl-ACP--UDP-N-acetylglucosamine O-acyltransferase [K00677; EC 2.3.1.129]

This pathway is Cationic antimicrobial peptide (CAMP) resistance - Pantoea piersonii.
KEGG pathway kpie01503
Class: Human Diseases > Drug resistance: antimicrobial
